EMBL GEMs Lactobacillus coryniformis subsp coryniformis KCTC 3167 DSM 20001: Sterol Biosynthesis
Organism: Lactobacillus coryniformis subsp coryniformis KCTC 3167 DSM 20001
6 reactions and 3 genes.
The model file names no subsystems; reactions are grouped by the subsystem or pathway that their identifiers have in BiGG, VMH, KEGG or MetaCyc, so a group may be only a fragment of its pathway.

1. Mevalonate kinase  atp, EC 2.7.1.36
   ATP + R Mevalonate => ADP + H+ + R 5 Phosphomevalonate  (cytosol)
   Genes: WP_010011194.1

2. Phosphomevalonate kinase, EC 2.7.4.2
   ATP + R 5 Phosphomevalonate => ADP + R 5 Diphosphomevalonate  (cytosol)
   Genes: WP_010011192.1

3. Diphosphomevalonate decarboxylase, EC 4.1.1.33
   ATP + R 5 Diphosphomevalonate => ADP + CO2 + Isopentenyl diphosphate + Phosphate  (cytosol)
   Genes: WP_010011193.1

4. Mevalonate kinase  ctp, EC 2.7.1.36
   CTP + R Mevalonate => CDP + H+ + R 5 Phosphomevalonate  (cytosol)
   Genes: WP_010011194.1

5. Mevalonate kinase  gtp, EC 2.7.1.36
   GTP + R Mevalonate => GDP + H+ + R 5 Phosphomevalonate  (cytosol)
   Genes: WP_010011194.1

6. Mevalonate kinase  utp, EC 2.7.1.36
   UTP + R Mevalonate => H+ + UDP + R 5 Phosphomevalonate  (cytosol)
   Genes: WP_010011194.1